Organism: Mycobacterium kyorinense. Proteins placed by automatic annotation (unreviewed entries).

Sub-pathway: alpha-ribazole from 5,6-dimethylbenzimidazole
Step 1 of 2: nicotinate-nucleotide--dimethylbenzimidazole phosphoribosyltransferase (EC 2.4.2.21). Genes: cobT (AWC14_00110, A0A1X1YMG3)
  5,6-dimethylbenzimidazole + nicotinate beta-D-ribonucleotide = alpha-ribazole 5'-phosphate + nicotinate + H(+) [RHEA:11196]

Pathway: alpha-ribazole biosynthesis (nucleoside biosynthesis) in Mycobacterium kyorinense.
